Organism: Oryza glaberrima

Inferred computationally, by protein orthology, from the curated rice pathway; names of forms and residue numbers follow that pathway's proteins.

Steps in order:

Reaction 1: acetolactate synthase
2 PYR => 2-acetolactate + CO2
Takes place in: cytosol
Catalyst: acetolactate synthase, acetolactate synthase activity (EC 2.2.1.6)
Where:
  PYR = pyruvate
  2-acetolactate = (2S)-2-hydroxy-2-methyl-3-oxobutanoic acid
  acetolactate synthase = any of LOC127755951, ORGLA02G0203800, ORGLA04G0076100, ORGLA02G0172900, LOC127778929, ORGLA03G0303100, ORGLA01G0034800, ORGLA05G0173200
Leads to: step 2

Reaction 2: ketol-acid reductoisomerase
2-acetolactate + NADPH + H+ => 2,3-dihydroxy-isovalerate + NADP+
Takes place in: cytosol
Catalyst: ketol-acid reductoisomerase, ketol-acid reductoisomerase activity (EC 1.1.1.86)
Where:
  2,3-dihydroxy-isovalerate = (R)-2,3-dihydroxy-3-methylbutanoic acid
  ketol-acid reductoisomerase = any of LOC127774344, ORGLA01G0202000
Leads to: step 3

Reaction 3: dihydroxy-acid dehydratase
2,3-dihydroxy-isovalerate => H2O + KIV
Takes place in: cytosol
Catalyst: LOC127781417, dihydroxy-acid dehydratase activity (EC 4.2.1.9)
Where:
  KIV = 3-methyl-2-oxobutanoate
Leads to: step 4
Leads on, in another pathway, to: 2-isopropylmalate synthase; Branched-chain amino acid aminotransferase

Reaction 4: branched-chain amino acid aminotransferase - reverse
L-Glu + KIV => L-Val + 2OG
Takes place in: cytosol
Where:
  L-Glu = L-glutamate(1-)
  L-Val = L-valine zwitterion
  2OG = 2-oxoglutarate(2-)

Genes (11): LOC127755951, LOC127774344, LOC127778929, LOC127781417, ORGLA01G0034800, ORGLA01G0202000, ORGLA02G0172900, ORGLA02G0203800, ORGLA03G0303100, ORGLA04G0076100, ORGLA05G0173200

Name of the pathway: Valine biosynthesis
Plant Reactome R-OGL-1119600; GO: L-valine biosynthetic process (GO:0009099)

Parent pathway: Amino acid biosynthesis